Protein glycosylation in Arthrobacter oryzae

Class: Protein modification. Proteins placed by automatic annotation (unreviewed entries).

Other members. Genes: D7003_04955 (A0A3N0C6W5)
